eumelanin biosynthesis

Organism: Manihot esculenta
Source: CassavaCyc table of unknown date (computationally predicted pathway/genome database)

Steps:
1. L-dopachrome => 5,6-dihydroxyindole-2-carboxylate (EC 5.3.3.12; DOPACHROME-DELTA-ISOMERASE-RXN)
   enzyme: L-dopachrome tautomerase, encoded by Manes.06G018900, Manes.08G097000, Manes.08G097100, Manes.09G111500, Manes.09G111600
2. 5,6-dihydroxyindole-2-carboxylate + dioxygen + a reduced two electron carrier => indole-5,6-quinone-2-carboxylate + 2 H2O + an oxidized electron carrier (RXN-11406)
   no enzyme is linked to this step in the database
3. H+ + L-dopachrome => 5,6-dihydroxyindole + CO2 (RXN-11403; spontaneous)
4. 5,6-dihydroxyindole + dioxygen + a reduced two electron carrier => indole-5,6-quinone + 2 H2O + an oxidized electron carrier (RXN-11404)
   no enzyme is linked to this step in the database
5. indole-5,6-quinone + indole-5,6-quinone-2-carboxylate + 5,6-dihydroxyindole-2-carboxylate + 5,6-dihydroxyindole => melanochrome (RXN-11408)
   no enzyme is linked to this step in the database
   follows step 2
6. n melanochrome => eumelanin (RXN-11444)
   no enzyme is linked to this step in the database

Genes (5): Manes.06G018900, Manes.08G097000, Manes.08G097100, Manes.09G111500, Manes.09G111600

Identifier: PWY-6498
Synonyms: melanochrome biosynthesis; melanogenesis
Pathway class: Other Biosynthesis
Evidence in the reference record: computational

Summary (from the reference record of this pathway):
Summary from MetaCyc:

Eumelanin is a common type of melanin pigment, which is found in hair and skin. There are two types of eumelanin, black and brown, which differ by their pattern of polymer bonds. A small amount of black eumelanin in the absence of other pigments causes grey hair, while a small amount of brown eumelanin in the absence of other pigments causes yellow (blond) color hair.

Spectroscopic studies of the biosynthesis of eumelanin showed that it takes place in three chromophoric phases. The first phase corresponds to the formation of the red pigment L-dopachrome (λmax 475 nm) (see L-dopa and L-dopachrome biosynthesis). The second phase corresponds to a purple intermediate, which was designated melanochrome, with a broad absorption maximum at 540 nm, and the third phase is characterized by a general absorption due to eumelanin.

The oxidation of L-dopachrome to melanochrome occurs spontaneously in vitro but has been shown to be under enzymatic control in vivo. L-dopachrome is converted into two compounds - a spontaneous decarboxylation to 5,6-dihydroxyindole, and an enzymatic tautomerization to 5,6-dihydroxyindole-2-carboxylate [PMID 4031539]. Both of these products are then oxidized to quinones, which are polymerized to form melanochrome and eventually eumelanin.

In vertebrates, the pathway involves the activities of three related proteins, all members of the tyrosinase gene family: tyrosinase (HS01248), tyrosinase-related protein 1 (G-11989) and tyrosinase-related protein 2 (G-11991).

The enzymatic activities of tyrosinase and tyrosinase-related protein 2 (L-dopachrome tautomerase) are well established. Tyrosinase is the initial, rate-limiting enzyme of melanogenesis, catalyzing the first two steps from L-tyrosine via L-dopa to dopaquinone, which goes through a series of spontaneous reactions yielding L-dopachrome (see L-dopa and L-dopachrome biosynthesis). Subsequently, the G-11991-encoded L-dopachrome tautomerase converts L-dopachrome into 5,6-dihydroxyindole-2-carboxylate (DHICA).

The role of the third family member, G-11989, is less clear. Despite its structural similarity to Tyr and Dct, the enzymatic function of Tyrp1 is controversial and might be species-specific [PMID 11775055]. A MONOMER-15620 (DHICA oxidase) activity has been demonstrated for the murine G-11989 protein [PMID 8027058, 7813420, 7855068], but in humans HS01248 and not TYRP1 performs this function [PMID 9758418, 11171088]. As Tyr and Tyrp1 are part of the ‘melanogenic complex’ and are known to form heterodimers, it is possible that the main function of human Tyrp1 is to stabilize tyrosinase [PMID 7787879, 9822646, 18042623].

The two products of L-dopachrome oxidation, indole-5,6-quinone and indole-5,6-quinone-2-carboxylate, polymerize to form a mixture of different dimers and trimers, known under the name melanochrome. The polymerization can be induced by the presence of certain metal ions such as Ni2+ or Zn2+, but could also be catalyzed enzymatically by tyrosinase or by peroxidases. Different routes were shown to result in the formation of different compounds. For example, studies using 5,6-dihydroxyindole as substrate found that the predominant product was the 2-2'-linked dimer 2-(5,6-dihydroxy-1H-indol-2-yl)-1H-indole-5,6-diol when metal ions were added, but the 2-4'-linked dimer 2-(5,6-dihydroxy-1H-indol-4-yl)-1H-indole-5,6-diol when tyrosinase was added. When peroxidase was added to the reaction, the 2-4'-linked dimer was still formed, but a third product, the 2-7'-linked dimer 2-(5,6-dihydroxy-1H-indol-7-yl)-1H-indole-5,6-diol was also present. Similarly, when indole-5,6-quinone-2-carboxylate was used as substrate, the predominant product was the 4-4'-linked dimer 4-(2-carboxylato-5,6-dihydroxy-1H-indol-4-yl)-5,6-dihydroxy-1H-indole-2-carboxylate when metal ions were added, but the 4-7'-linked dimer 7-(2-carboxylato-5,6-dihydroxy-1H-indol-4-yl)-5,6-dihydroxy-1H-indole-2-carboxylate when tyrosinase was added.

Defects in TYR result in various forms of albinism. Mutations in TYRP1 in mice result in brown fur, but mutations in the human gene result in a form of oculocutaneous albinism (OCA3).
